Pathway: Galactose metabolism - Pseudodesulfovibrio indicus
KEGG pathway dej00052
Organism: Pseudodesulfovibrio indicus (Prokaryotes > Bacteria > Thermodesulfobacteriota > Pseudodesulfovibrio)
Projected from a reference pathway through KEGG orthologs, so not all of it need apply to this organism.
Only part of this genome's gene assignments is listed here.
Class: Metabolism > Carbohydrate metabolism

Galactose degradation, Leloir pathway, galactose => alpha-D-glucose-1P (module M00632, complete in this genome):
(1) D-Galactose <=> alpha-D-Galactose (R10619, EC 5.1.3.3). Catalysed by aldose 1-epimerase: AWY79_17230.
(2) alpha-D-Galactose => alpha-D-Galactose 1-phosphate. ATP + alpha-D-Galactose <=> ADP + alpha-D-Galactose 1-phosphate (R01092, EC 2.7.1.6). Catalysed by galactokinase: AWY79_17240.
(3) alpha-D-Galactose 1-phosphate + UDP-glucose <=> UDP-alpha-D-galactose + D-Glucose 1-phosphate. UDP-glucose + alpha-D-Galactose 1-phosphate <=> D-Glucose 1-phosphate + UDP-alpha-D-galactose (R00955, EC 2.7.7.12). Catalysed by UDPglucose--hexose-1-phosphate uridylyltransferase: AWY79_17245.
(4) UDP-alpha-D-galactose <=> UDP-glucose. UDP-glucose <=> UDP-alpha-D-galactose (R00291, EC 5.1.3.2). Catalysed by UDP-glucose 4-epimerase: AWY79_03940.

Further reactions:
D-Tagatose 6-phosphate <=> D-Tagatose 1,6-bisphosphate. D-Tagatose 6-phosphate + ATP <=> D-Tagatose 1,6-bisphosphate + ADP (R03236, EC 2.7.1.11). Catalysed by 6-phosphofructokinase 1: AWY79_02845, AWY79_04120.
D-Tagatose 6-phosphate <=> D-Tagatose 1,6-bisphosphate. CTP + D-Tagatose 6-phosphate <=> CDP + D-Tagatose 1,6-bisphosphate (R03237, EC 2.7.1.11). Catalysed by 6-phosphofructokinase 1: AWY79_02845, AWY79_04120.
D-Tagatose 6-phosphate <=> D-Tagatose 1,6-bisphosphate. UTP + D-Tagatose 6-phosphate <=> UDP + D-Tagatose 1,6-bisphosphate (R03238, EC 2.7.1.11). Catalysed by 6-phosphofructokinase 1: AWY79_02845, AWY79_04120.
D-Tagatose 6-phosphate <=> D-Tagatose 1,6-bisphosphate. ITP + D-Tagatose 6-phosphate <=> IDP + D-Tagatose 1,6-bisphosphate (R03239, EC 2.7.1.11). Catalysed by 6-phosphofructokinase 1: AWY79_02845, AWY79_04120.
D-Galactose <=> D-Tagatose (R13545, EC 5.3.1.4). Catalysed by L-arabinose isomerase: AWY79_16095.
alpha-D-Glucose <=> alpha-D-Glucose 6-phosphate. ATP + alpha-D-Glucose <=> ADP + alpha-D-Glucose 6-phosphate (R01786, EC 2.7.1.2). Catalysed by glucokinase: AWY79_11395.
D-Glucose 1-phosphate <=> UDP-glucose. UTP + D-Glucose 1-phosphate <=> Diphosphate + UDP-glucose (R00289, EC 2.7.7.9). Catalysed by UTP--glucose-1-phosphate uridylyltransferase: AWY79_09890.
D-Glucose 1-phosphate <=> alpha-D-Glucose 6-phosphate (R00959, EC 5.4.2.2). Catalysed by phosphomannomutase / phosphoglucomutase: AWY79_07460.

Modules complete in this genome:
Galactose degradation, Leloir pathway, galactose => alpha-D-glucose-1P (M00632)
UDP-Gal biosynthesis, Gal => UDP-Gal (M00554)
UDP-Galf biosynthesis, UDP-Glc => UDP-Galf (M01004)
